Protein pupylation in Streptomyces lasalocidi

Class: Protein modification. Proteins placed by automatic annotation (unreviewed entries).

Other members. Genes: pafA (E4U91_07060, A0A4U5WDT9)
